Glutamate metabolism in Ohtaekwangia koreensis DSM 25262
Subsystem of EMBL GEMs Ohtaekwangia koreensis DSM 25262, a genome-scale metabolic model of Ohtaekwangia koreensis DSM 25262. It holds 5 reactions and 7 genes.
The model file names no subsystems; reactions are grouped by the subsystem or pathway that their identifiers have in BiGG, VMH, KEGG or MetaCyc, so a group may be only a fragment of its pathway.

- L-Glutamine + H2O => L-Glutamate + Ammonium in the periplasm. Glutaminase (EC 6.3.5.5), encoded by WP_079689817.1.
- ATP + L-Glutamate + Ammonium => ADP + L-Glutamine + H+ + Phosphate in the cytosol. Glutamine synthetase (EC 6.3.1.2), encoded by WP_079689685.1 or WP_079690162.1.
- 2-Oxoglutarate + L-Glutamine + H+ + NADPH => 2 L-Glutamate + NADP+ in the cytosol. Glutamate synthase (NADPH) (EC 1.4.1.13), encoded by WP_079688001.1 and WP_079688002.1.
- L-Glutamate + H2O + NAD+ => 2-Oxoglutarate + H+ + NADH + Ammonium in the cytosol. Glutamate dehydrogenase  NAD (EC 1.4.1.4), encoded by WP_079687957.1.
- L-Glutamate + H2O + NADP+ <=> 2-Oxoglutarate + H+ + NADPH + Ammonium in the cytosol. Glutamate dehydrogenase (NADP) (EC 1.4.1.4), encoded by WP_079684717.1 or WP_079687957.1.

Genes: WP_079689685.1, WP_079690162.1, WP_079687957.1, WP_079684717.1, WP_079689817.1, WP_079688001.1, WP_079688002.1